PpGpp biosynthesis in Agromyces bracchium

Class: Purine metabolism. Proteins placed by automatic annotation (unreviewed entries).

Sub-pathway: ppGpp from GTP
Step 1 of 2: GTP diphosphokinase (EC 2.7.6.5). Genes: GJ743_11945 (A0A6I3M773)
  GTP + ATP = guanosine 3'-diphosphate 5'-triphosphate + AMP [RHEA:22088]
